Pathway: Fluorobenzoate degradation - Labrenzia sp. THAF35
KEGG pathway labt00364
Organism: Labrenzia sp. THAF35 (Prokaryotes > Bacteria > Alphaproteobacteria > Labrenzia)
Derived from the reference map by orthology, which does not show that the pathway is active here.
Class: Metabolism > Xenobiotics biodegradation and metabolism

[Reactions]
* Bromoxynil => 3,5-Dibromo-4-hydroxybenzamide. Bromoxynil + H2O <=> 3,5-Dibromo-4-hydroxybenzamide (R07780, EC 4.2.1.84). Catalysed by nitrile hydratase subunit alpha: nhhA (FIU93_25810); nitrile hydratase subunit beta: FIU93_25815.
* 3-Fluorocatechol => 2-Fluoro-cis,cis-muconate. 3-Fluorocatechol + Oxygen <=> 2-Fluoro-cis,cis-muconate (R08114, EC 1.13.11.1). Catalysed by catechol 1,2-dioxygenase: chqB (FIU93_09600).
* 4-Fluorocatechol => 3-Fluoro-cis,cis-muconate. 4-Fluorocatechol + Oxygen <=> 3-Fluoro-cis,cis-muconate (R08115, EC 1.13.11.1). Catalysed by catechol 1,2-dioxygenase: chqB.
